Ubiquinone biosynthesis in Jeotgalibaca dankookensis EX-07

Genome GCF_002005405.1 (Bacilli); 1 of 9 orthologous groups present.

- AarF, Probable protein kinase of UbiI (COG0661): BW727_RS10090 (WP_062469183.1, 529 aa)
Not found in this genome: UbiC (COG3161), UbiA (COG0382), UbiD (COG0043), UbiX (COG0163), UbiH (COG0654), UbiG (COG2227), COQ7 (COG2941), COQ4 (COG5031)
